7,8-dihydroneopterin triphosphate biosynthesis in Polytolypa hystricis UAMH7299

Class: Cofactor biosynthesis. Proteins placed by automatic annotation (unreviewed entries).

Other members. Genes: AJ80_06713 (A0A2B7XT82)
